EMBL GEMs Desulfovibrio alkalitolerans DSM 16529: Citric Acid Cycle
Organism: Desulfovibrio alkalitolerans DSM 16529
8 reactions and 9 genes.
The model file names no subsystems; reactions are grouped by the subsystem or pathway that their identifiers have in BiGG, VMH, KEGG or MetaCyc, so a group may be only a fragment of its pathway.

1. Fumarase, EC 4.2.1.2
   Fumarate + H2O <-> L-Malate  (cytosol)
   Genes: WP_020887684.1 and WP_020887685.1

2. Malate dehydrogenase, EC 1.1.1.37
   L-Malate + NAD+ <-> H+ + NADH + Oxaloacetate  (cytosol)
   Genes: WP_020886855.1 or WP_020887278.1

3. Citrate synthase, EC 2.3.3.3
   Acetyl-CoA + H2O + Oxaloacetate -> Citrate + CoA + H+  (cytosol)
   Genes: WP_020887914.1

4. Aconitase, EC 4.2.1.3
   Citrate <-> Isocitrate  (cytosol)
   Genes: WP_020887849.1

5. Aconitase (half-reaction B, Isocitrate hydro-lyase), EC 4.2.1.3
   Cis-Aconitate + H2O <-> Isocitrate  (cytosol)
   Genes: WP_020887849.1

6. Isocitrate dehydrogenase (NADP), EC 1.1.1.42
   Isocitrate + NADP+ <-> 2-Oxoglutarate + CO2 + NADPH  (cytosol)
   Genes: WP_020888060.1

7. Ferredoxin oxidoreductase
   2-Oxoglutarate + CoA + Ferredoxin (oxidized form 4:2) -> CO2 + H+ + Succinyl-CoA + Ferredoxin (reduced form 4:2)  (cytosol)
   Genes: WP_020886169.1 and WP_020886170.1

8. Aconitase (half-reaction A, Citrate hydro-lyase), EC 4.2.1.3
   Citrate <-> Cis-Aconitate + H2O  (cytosol)
   Genes: WP_020887849.1